EMBL GEMs Neisseria weaveri NCTC13585: Cell Envelope Biosynthesis
Organism: Neisseria weaveri NCTC13585
121 reactions and 31 genes.
The model file names no subsystems; reactions are grouped by the subsystem or pathway that their identifiers have in BiGG, VMH, KEGG or MetaCyc, so a group may be only a fragment of its pathway.

1. 3-oxoacyl-[acyl-carrier-protein] reductase (n-C4:0), EC 1.1.1.100
   Acetoacetyl-ACP + H+ + NADPH ⇌ (3R)-3-Hydroxyacyl-[acyl-carrier protein] + NADP+  (cytosol)
   Genes: WP_004282859.1 or WP_004283010.1

2. 3-hydroxyacyl-[acyl-carrier-protein] dehydratase (n-C4:0), EC 4.2.1.58
   (3R)-3-Hydroxyacyl-[acyl-carrier protein] → But-2-enoyl-[acyl-carrier protein] + H2O  (cytosol)
   Genes: WP_004283148.1

3. Enoyl-[acyl-carrier-protein] reductase (NADH) (n-C4:0), EC 2.3.1.-
   But-2-enoyl-[acyl-carrier protein] + H+ + NADH → Butyryl-ACP (n-C4:0ACP) + NAD+  (cytosol)
   Genes: WP_004283803.1 or WP_004286001.1

4. 3-oxoacyl-[acyl-carrier-protein] synthase (n-C6:0), EC 2.3.1.86
   Butyryl-ACP (n-C4:0ACP) + H+ + Malonyl-[acyl-carrier protein] → 3-Oxohexanoyl-[acyl-carrier protein] + Acyl carrier protein + CO2  (cytosol)
   Genes: WP_036494440.1

5. 3-oxoacyl-[acyl-carrier-protein] reductase (n-C6:0), EC 2.3.1.86
   3-Oxohexanoyl-[acyl-carrier protein] + H+ + NADPH ⇌ (R)-3-Hydroxyhexanoyl-[acyl-carrier protein] + NADP+  (cytosol)
   Genes: WP_004282859.1 or WP_004283010.1

6. 3-hydroxyacyl-[acyl-carrier-protein] dehydratase (n-C6:0), EC 4.2.1.59
   (R)-3-Hydroxyhexanoyl-[acyl-carrier protein] → H2O + Trans-Hex-2-enoyl-[acyl-carrier protein]  (cytosol)
   Genes: WP_004283148.1

7. Enoyl-[acyl-carrier-protein] reductase (NADH) (n-C6:0), EC 2.3.1.-
   H+ + NADH + Trans-Hex-2-enoyl-[acyl-carrier protein] → Hexanoyl-ACP (n-C6:0ACP) + NAD+  (cytosol)
   Genes: WP_004283803.1 or WP_004286001.1

8. 3-oxoacyl-[acyl-carrier-protein] synthase (n-C8:0), EC 2.3.1.86
   H+ + Hexanoyl-ACP (n-C6:0ACP) + Malonyl-[acyl-carrier protein] → 3-Oxooctanoyl-[acyl-carrier protein] + Acyl carrier protein + CO2  (cytosol)
   Genes: WP_036494440.1

9. 3-oxoacyl-[acyl-carrier-protein] reductase (n-C8:0), EC 2.3.1.86
   3-Oxooctanoyl-[acyl-carrier protein] + H+ + NADPH ⇌ (R)-3-Hydroxyoctanoyl-[acyl-carrier protein] + NADP+  (cytosol)
   Genes: WP_004282859.1 or WP_004283010.1

10. 3-hydroxyacyl-[acyl-carrier-protein] dehydratase (n-C8:0), EC 4.2.1.59
   (R)-3-Hydroxyoctanoyl-[acyl-carrier protein] → H2O + Trans-Oct-2-enoyl-[acyl-carrier protein]  (cytosol)
   Genes: WP_004283148.1

11. Enoyl-[acyl-carrier-protein] reductase (NADH) (n-C8:0), EC 2.3.1.-
   H+ + NADH + Trans-Oct-2-enoyl-[acyl-carrier protein] → NAD+ + Octanoyl-ACP (n-C8:0ACP)  (cytosol)
   Genes: WP_004283803.1 or WP_004286001.1

12. 3-oxoacyl-[acyl-carrier-protein] synthase (n-C10:0), EC 2.3.1.86
   H+ + Malonyl-[acyl-carrier protein] + Octanoyl-ACP (n-C8:0ACP) → 3-Oxodecanoyl-[acyl-carrier protein] + Acyl carrier protein + CO2  (cytosol)
   Genes: WP_036494440.1

13. 3-oxoacyl-[acyl-carrier-protein] reductase (n-C10:0), EC 2.3.1.86
   3-Oxodecanoyl-[acyl-carrier protein] + H+ + NADPH ⇌ (R)-3-Hydroxydecanoyl-[acyl-carrier protein] + NADP+  (cytosol)
   Genes: WP_004282859.1 or WP_004283010.1

14. 3-hydroxyacyl-[acyl-carrier-protein] dehydratase (n-C10:0), EC 4.2.1.59
   (R)-3-Hydroxydecanoyl-[acyl-carrier protein] → H2O + Trans-Dec-2-enoyl-[acyl-carrier protein]  (cytosol)
   Genes: WP_004283148.1

15. Enoyl-[acyl-carrier-protein] reductase (NADH) (n-C10:0), EC 2.3.1.-
   H+ + NADH + Trans-Dec-2-enoyl-[acyl-carrier protein] → Decanoyl-ACP (n-C10:0ACP) + NAD+  (cytosol)
   Genes: WP_004283803.1 or WP_004286001.1

16. 3-oxoacyl-[acyl-carrier-protein] synthase (n-C12:0), EC 2.3.1.86
   Decanoyl-ACP (n-C10:0ACP) + H+ + Malonyl-[acyl-carrier protein] → 3-Oxododecanoyl-[acyl-carrier protein] + Acyl carrier protein + CO2  (cytosol)
   Genes: WP_036494440.1

17. 3-oxoacyl-[acyl-carrier-protein] reductase (n-C12:0), EC 2.3.1.86
   3-Oxododecanoyl-[acyl-carrier protein] + H+ + NADPH ⇌ (R)-3-Hydroxydodecanoyl-[acyl-carrier protein] + NADP+  (cytosol)
   Genes: WP_004282859.1 or WP_004283010.1

18. 3-hydroxyacyl-[acyl-carrier-protein] dehydratase (n-C12:0), EC 4.2.1.59
   (R)-3-Hydroxydodecanoyl-[acyl-carrier protein] → H2O + Trans-Dodec-2-enoyl-[acyl-carrier protein]  (cytosol)
   Genes: WP_004283148.1

19. Enoyl-[acyl-carrier-protein] reductase (NADH) (n-C12:0), EC 2.3.1.-
   H+ + NADH + Trans-Dodec-2-enoyl-[acyl-carrier protein] → Dodecanoyl-ACP (n-C12:0ACP) + NAD+  (cytosol)
   Genes: WP_004283803.1 or WP_004286001.1

20. 3-oxoacyl-[acyl-carrier-protein] synthase (n-C14:0), EC 2.3.1.86
   Dodecanoyl-ACP (n-C12:0ACP) + H+ + Malonyl-[acyl-carrier protein] → 3-Oxotetradecanoyl-[acyl-carrier protein] + Acyl carrier protein + CO2  (cytosol)
   Genes: WP_036494440.1

21. 3-oxoacyl-[acyl-carrier-protein] reductase (n-C14:0), EC 2.3.1.86
   3-Oxotetradecanoyl-[acyl-carrier protein] + H+ + NADPH ⇌ (R)-3-Hydroxytetradecanoyl-[acyl-carrier protein] + NADP+  (cytosol)
   Genes: WP_004282859.1 or WP_004283010.1

22. 3-hydroxyacyl-[acyl-carrier-protein] dehydratase (n-C14:0), EC 4.2.1.59
   (R)-3-Hydroxytetradecanoyl-[acyl-carrier protein] → H2O + Trans-Tetradec-2-enoyl-[acyl-carrier protein]  (cytosol)
   Genes: WP_004283148.1

23. Enoyl-[acyl-carrier-protein] reductase (NADH) (n-C14:0), EC 2.3.1.-
   H+ + NADH + Trans-Tetradec-2-enoyl-[acyl-carrier protein] → Myristoyl-ACP (n-C14:0ACP) + NAD+  (cytosol)
   Genes: WP_004283803.1 or WP_004286001.1

24. 3-oxoacyl-[acyl-carrier-protein] synthase (n-C16:0), EC 2.3.1.86
   H+ + Malonyl-[acyl-carrier protein] + Myristoyl-ACP (n-C14:0ACP) → 3-Oxohexadecanoyl-[acyl-carrier protein] + Acyl carrier protein + CO2  (cytosol)
   Genes: WP_036494440.1

25. 3-oxoacyl-[acyl-carrier-protein] reductase (n-C16:0), EC 2.3.1.86
   3-Oxohexadecanoyl-[acyl-carrier protein] + H+ + NADPH ⇌ R-3-hydroxypalmitoyl-[acyl-carrier protein] + NADP+  (cytosol)
   Genes: WP_004282859.1 or WP_004283010.1

26. 3-hydroxyacyl-[acyl-carrier-protein] dehydratase (n-C16:0), EC 4.2.1.59
   R-3-hydroxypalmitoyl-[acyl-carrier protein] → H2O + Trans-Hexadec-2-enoyl-[acyl-carrier protein]  (cytosol)
   Genes: WP_004283148.1

27. Enoyl-[acyl-carrier-protein] reductase (NADH) (n-C16:0), EC 1.3.1.9
   H+ + NADH + Trans-Hexadec-2-enoyl-[acyl-carrier protein] → NAD+ + Palmitoyl-ACP (n-C16:0ACP)  (cytosol)
   Genes: WP_004283803.1 or WP_004286001.1

28. 3-oxoacyl-[acyl-carrier-protein] synthase (n-C18:0), EC 2.3.1.41
   H+ + Malonyl-[acyl-carrier protein] + Palmitoyl-ACP (n-C16:0ACP) → 3-Oxooctadecanoyl-[acyl-carrier protein] + Acyl carrier protein + CO2  (cytosol)
   Genes: WP_036494440.1

29. 3-oxoacyl-[acyl-carrier-protein] reductase (n-C18:0), EC 1.1.1.100
   3-Oxooctadecanoyl-[acyl-carrier protein] + H+ + NADPH ⇌ (R)-3-Hydroxyoctadecanoyl-[acyl-carrier protein] + NADP+  (cytosol)
   Genes: WP_004282859.1 or WP_004283010.1

30. 3-hydroxyacyl-[acyl-carrier-protein] dehydratase (n-C18:0), EC 4.2.1.61
   (R)-3-Hydroxyoctadecanoyl-[acyl-carrier protein] → H2O + Trans-octadec-2-enoyl-[acyl-carrier protein]  (cytosol)
   Genes: WP_004283148.1

31. Enoyl-[acyl-carrier-protein] reductase (NADH) (n-C18:0), EC 1.3.1.9
   H+ + NADH + Trans-octadec-2-enoyl-[acyl-carrier protein] → NAD+ + Octadecanoyl-ACP (n-C18:0ACP)  (cytosol)
   Genes: WP_004283803.1 or WP_004286001.1

32. Enoyl-[acyl-carrier-protein] reductase (NADPH) (n-C18:0), EC 1.3.1.10
   H+ + NADPH + Trans-octadec-2-enoyl-[acyl-carrier protein] → NADP+ + Octadecanoyl-ACP (n-C18:0ACP)  (cytosol)
   Genes: WP_004283803.1

33. Acyl-[acyl-carrier-protein] synthetase (n-C14:0), EC 6.2.1.20
   Acyl carrier protein + ATP + Tetradecanoate (n-C14:0) → AMP + Myristoyl-ACP (n-C14:0ACP) + Diphosphate  (cytosol)
   Genes: WP_004286263.1

34. Acyl-[acyl-carrier-protein] synthetase  (n-C14:1), EC 6.2.1.20
   Acyl carrier protein + ATP + Tetradecenoate (n-C14:1) → AMP + Diphosphate + Cis-tetradec-7-enoyl-[acyl-carrier protein] (n-C14:1)  (cytosol)
   Genes: WP_004286263.1

35. 3-oxoacyl-[acyl-carrier-protein] synthase (n-C16:1), EC 2.3.1.41
   H+ + Malonyl-[acyl-carrier protein] + Cis-tetradec-7-enoyl-[acyl-carrier protein] (n-C14:1) → 3-oxo-cis-palm-9-eoyl-[acyl-carrier protein] + Acyl carrier protein + CO2  (cytosol)
   Genes: WP_036494440.1

36. 3-oxoacyl-[acyl-carrier-protein] reductase (n-C16:1), EC 1.1.1.100
   3-oxo-cis-palm-9-eoyl-[acyl-carrier protein] + H+ + NADPH → (R)-3-hydroxy-cis-palm-9-eoyl-[acyl-carrier protein] + NADP+  (cytosol)
   Genes: WP_004282859.1 or WP_004283010.1

37. 3-hydroxyacyl-[acyl-carrier-protein] dehydratase (n-C16:1), EC 4.2.1.61
   (R)-3-hydroxy-cis-palm-9-eoyl-[acyl-carrier protein] → H2O + Trans-3-cis-9-palmitoleoyl-[acyl-carrier protein]  (cytosol)
   Genes: WP_004283148.1

38. Enoyl-[acyl-carrier-protein] reductase (NADH) (n-C16:1), EC 1.3.1.9
   H+ + NADH + Trans-3-cis-9-palmitoleoyl-[acyl-carrier protein] → Cis-hexadec-9-enoyl-[acyl-carrier protein] (n-C16:1) + NAD+  (cytosol)
   Genes: WP_004283803.1 or WP_004286001.1

39. 3-oxoacyl-[acyl-carrier-protein] synthase (n-C18:1), EC 2.3.1.179
   H+ + Cis-hexadec-9-enoyl-[acyl-carrier protein] (n-C16:1) + Malonyl-[acyl-carrier protein] → 3-oxo-cis-vacc-11-enoyl-[acyl-carrier protein] + Acyl carrier protein + CO2  (cytosol)
   Genes: WP_036494440.1

40. 3-oxoacyl-[acyl-carrier-protein] reductase (n-C18:1), EC 1.1.1.100
   3-oxo-cis-vacc-11-enoyl-[acyl-carrier protein] + H+ + NADPH → (R)-3-hydroxy-cis-vacc-11-enoyl-[acyl-carrier protein] + NADP+  (cytosol)
   Genes: WP_004282859.1 or WP_004283010.1

41. 3-hydroxyacyl-[acyl-carrier-protein] dehydratase (n-C18:1), EC 4.2.1.61
   (R)-3-hydroxy-cis-vacc-11-enoyl-[acyl-carrier protein] → H2O + Trans-3-cis-11-vacceoyl-[acyl-carrier protein]  (cytosol)
   Genes: WP_004283148.1

42. Enoyl-[acyl-carrier-protein] reductase (NADH) (n-C18:1), EC 1.3.1.9
   H+ + NADH + Trans-3-cis-11-vacceoyl-[acyl-carrier protein] → NAD+ + Cis-octadec-11-enoyl-[acyl-carrier protein] (n-C18:1)  (cytosol)
   Genes: WP_004283803.1 or WP_004286001.1

43. Enoyl-[acyl-carrier-protein] reductase (NADPH) (n-C18:1), EC 1.3.1.10
   H+ + NADPH + Trans-3-cis-11-vacceoyl-[acyl-carrier protein] → NADP+ + Cis-octadec-11-enoyl-[acyl-carrier protein] (n-C18:1)  (cytosol)
   Genes: WP_004283803.1

44. Acyl-[acyl-carrier-protein] synthetase  (n-C16:0), EC 6.2.1.20
   Acyl carrier protein + ATP + Hexadecanoate (n-C16:0) → AMP + Palmitoyl-ACP (n-C16:0ACP) + Diphosphate  (cytosol)
   Genes: WP_004286263.1

45. Acyl-[acyl-carrier-protein] synthetase  (n-C16:1)
   Acyl carrier protein + ATP + Hexadecenoate (n-C16:1) → AMP + Cis-hexadec-9-enoyl-[acyl-carrier protein] (n-C16:1) + Diphosphate  (cytosol)
   Genes: WP_004286263.1

46. Acyl-[acyl-carrier-protein] synthetase  (n-C18:1)
   Acyl carrier protein + ATP + Octadecenoate (n-C18:1) → AMP + Cis-octadec-11-enoyl-[acyl-carrier protein] (n-C18:1) + Diphosphate  (cytosol)
   Genes: WP_004286263.1

47. Acyl-[acyl-carrier-protein] synthetase  (n-C18:0), EC 6.2.1.20
   Acyl carrier protein + ATP + Octadecanoate (n-C18:0) → AMP + Octadecanoyl-ACP (n-C18:0ACP) + Diphosphate  (cytosol)
   Genes: WP_004286263.1

48. Acyl-[acyl-carrier-protein] synthetase  (n-C12:0), EC 6.2.1.
   Acyl carrier protein + ATP + Dodecanoate (n-C12:0) → AMP + Dodecanoyl-ACP (n-C12:0ACP) + Diphosphate  (cytosol)
   Genes: WP_004286263.1

49. Acyl-[acyl-carrier-protein] synthetase  (n-C10:0), EC 6.2.1.20
   Acyl carrier protein + ATP + Decanoate (n-C10:0) → AMP + Decanoyl-ACP (n-C10:0ACP) + Diphosphate  (cytosol)
   Genes: WP_004286263.1

50. Acyl-[acyl-carrier-protein] synthetase  (n-C8:0), EC 6.2.1.
   Acyl carrier protein + ATP + Octanoate (n-C8:0) → AMP + Octanoyl-ACP (n-C8:0ACP) + Diphosphate  (cytosol)
   Genes: WP_004286263.1

51. Enoyl-[acyl-carrier-protein] reductase (NADPH) (n-C16:1), EC 1.3.1.10
   H+ + NADPH + Trans-3-cis-9-palmitoleoyl-[acyl-carrier protein] → Cis-hexadec-9-enoyl-[acyl-carrier protein] (n-C16:1) + NADP+  (cytosol)
   Genes: WP_004283803.1

52. Enoyl-[acyl-carrier-protein] reductase (NADPH) (n-C16:0), EC 1.3.1.10
   H+ + NADPH + Trans-Hexadec-2-enoyl-[acyl-carrier protein] → NADP+ + Palmitoyl-ACP (n-C16:0ACP)  (cytosol)
   Genes: WP_004283803.1

53. Enoyl-[acyl-carrier-protein] reductase (NADPH) (n-C14:0), EC 2.3.1.86
   H+ + NADPH + Trans-Tetradec-2-enoyl-[acyl-carrier protein] → Myristoyl-ACP (n-C14:0ACP) + NADP+  (cytosol)
   Genes: WP_004283803.1

54. Enoyl-[acyl-carrier-protein] reductase (NADPH) (n-C12:0), EC 2.3.1.86
   H+ + NADPH + Trans-Dodec-2-enoyl-[acyl-carrier protein] → Dodecanoyl-ACP (n-C12:0ACP) + NADP+  (cytosol)
   Genes: WP_004283803.1

55. Enoyl-[acyl-carrier-protein] reductase (NADPH) (n-C10:0), EC 2.3.1.86
   H+ + NADPH + Trans-Dec-2-enoyl-[acyl-carrier protein] → Decanoyl-ACP (n-C10:0ACP) + NADP+  (cytosol)
   Genes: WP_004283803.1

56. Trans-2-decenoyl-ACP isomerase
   Trans-Dec-2-enoyl-[acyl-carrier protein] ⇌ Cis-dec-3-enoyl-[acyl-carrier protein] (n-C10:1)  (cytosol)

57. 3-oxoacyl-[acyl-carrier-protein] synthase (n-C12:1), EC 2.3.1.41
   Cis-dec-3-enoyl-[acyl-carrier protein] (n-C10:1) + H+ + Malonyl-[acyl-carrier protein] → 3-oxo-cis-dodec-5-enoyl-[acyl-carrier protein] + Acyl carrier protein + CO2  (cytosol)
   Genes: WP_036494440.1

58. 3-oxoacyl-[acyl-carrier-protein] reductase (n-C12:1), EC 1.1.1.100
   3-oxo-cis-dodec-5-enoyl-[acyl-carrier protein] + H+ + NADPH → (R)-3-hydroxy-cis-dodec-5-enoyl-[acyl-carrier protein] + NADP+  (cytosol)
   Genes: WP_004282859.1 or WP_004283010.1

59. 3-hydroxyacyl-[acyl-carrier-protein] dehydratase (n-C12:1), EC 4.2.1.61
   (R)-3-hydroxy-cis-dodec-5-enoyl-[acyl-carrier protein] → H2O + Trans-3-cis-5-dodecenoyl-[acyl-carrier protein]  (cytosol)
   Genes: WP_004283148.1

60. Enoyl-[acyl-carrier-protein] reductase (NADH) (n-C12:1), EC 1.3.1.9
   H+ + NADH + Trans-3-cis-5-dodecenoyl-[acyl-carrier protein] → Cis-dodec-5-enoyl-[acyl-carrier protein] (n-C12:1) + NAD+  (cytosol)
   Genes: WP_004283803.1 or WP_004286001.1

61. 3-oxoacyl-[acyl-carrier-protein] synthase (n-C14:1), EC 2.3.1.41
   Cis-dodec-5-enoyl-[acyl-carrier protein] (n-C12:1) + H+ + Malonyl-[acyl-carrier protein] → 3-oxo-cis-myristol-7-eoyl-[acyl-carrier protein] + Acyl carrier protein + CO2  (cytosol)
   Genes: WP_036494440.1

62. 3-oxoacyl-[acyl-carrier-protein] reductase (n-C14:1), EC 1.1.1.100
   3-oxo-cis-myristol-7-eoyl-[acyl-carrier protein] + H+ + NADPH → (R)-3-hydroxy-cis-myristol-7-eoyl-[acyl-carrier protein] + NADP+  (cytosol)
   Genes: WP_004282859.1 or WP_004283010.1

63. 3-hydroxyacyl-[acyl-carrier-protein] dehydratase (n-C14:1), EC 4.2.1.61
   (R)-3-hydroxy-cis-myristol-7-eoyl-[acyl-carrier protein] → H2O + Trans-3-cis-7-myristoleoyl-[acyl-carrier protein]  (cytosol)
   Genes: WP_004283148.1

64. Enoyl-[acyl-carrier-protein] reductase (NADH) (n-C14:1), EC 1.3.1.9
   H+ + NADH + Trans-3-cis-7-myristoleoyl-[acyl-carrier protein] → NAD+ + Cis-tetradec-7-enoyl-[acyl-carrier protein] (n-C14:1)  (cytosol)
   Genes: WP_004283803.1 or WP_004286001.1

65. Enoyl-[acyl-carrier-protein] reductase (NADPH) (n-C14:1), EC 1.3.1.10
   H+ + NADPH + Trans-3-cis-7-myristoleoyl-[acyl-carrier protein] → NADP+ + Cis-tetradec-7-enoyl-[acyl-carrier protein] (n-C14:1)  (cytosol)
   Genes: WP_004283803.1

66. Enoyl-[acyl-carrier-protein] reductase (NADPH) (n-C12:1), EC 1.3.1.10
   H+ + NADPH + Trans-3-cis-5-dodecenoyl-[acyl-carrier protein] → Cis-dodec-5-enoyl-[acyl-carrier protein] (n-C12:1) + NADP+  (cytosol)
   Genes: WP_004283803.1

67. Enoyl-[acyl-carrier-protein] reductase (NADPH) (n-C8:0), EC 2.3.1.86
   H+ + NADPH + Trans-Oct-2-enoyl-[acyl-carrier protein] → NADP+ + Octanoyl-ACP (n-C8:0ACP)  (cytosol)
   Genes: WP_004283803.1

68. Enoyl-[acyl-carrier-protein] reductase (NADPH) (n-C6:0), EC 2.3.1.86
   H+ + NADPH + Trans-Hex-2-enoyl-[acyl-carrier protein] → Hexanoyl-ACP (n-C6:0ACP) + NADP+  (cytosol)
   Genes: WP_004283803.1

69. Enoyl-[acyl-carrier-protein] reductase (NADPH) (n-C4:0), EC 2.3.1.86
   But-2-enoyl-[acyl-carrier protein] + H+ + NADPH → Butyryl-ACP (n-C4:0ACP) + NADP+  (cytosol)
   Genes: WP_004283803.1

70. D-alanine-D-alanine ligase (reversible), EC 6.3.2.4
   2 D-Alanine + ATP ⇌ ADP + D-Alanyl-D-alanine + H+ + Phosphate  (cytosol)
   Genes: WP_004283216.1

71. UDP-N-acetylmuramoyl-L-alanyl-D-glutamyl-meso-2,6-diaminopimeloyl-D-alanyl-D-alanine synthetase, EC 6.3.2.10
   D-Alanyl-D-alanine + ATP + UDP-N-acetylmuramoyl-L-alanyl-D-gamma-glutamyl-meso-2,6-diaminopimelate → ADP + H+ + Phosphate + UDP-N-acetylmuramoyl-L-alanyl-D-glutamyl-meso-2,6-diaminopimeloyl-D-alanyl-D-alanine  (cytosol)
   Genes: WP_064130842.1

72. Phospho-N-acetylmuramoyl-pentapeptide-transferase (meso-2,6-diaminopimelate), EC 2.7.8.13
   Undecaprenyl phosphate + UDP-N-acetylmuramoyl-L-alanyl-D-glutamyl-meso-2,6-diaminopimeloyl-D-alanyl-D-alanine → Undecaprenyl-diphospho-N-acetylmuramoyl-L-alanyl-D-glutamyl-meso-2,6-diaminopimeloyl-D-alanyl-D-alanine + UMP  (cytosol)
   Genes: WP_004283223.1

73. UDP-N-acetylglucosamine-N-acetylmuramyl-(pentapeptide)pyrophosphoryl-undecaprenol N-acetylglucosamine transferase, EC 2.4.1.227
   UDP-N-acetyl-D-glucosamine + Undecaprenyl-diphospho-N-acetylmuramoyl-L-alanyl-D-glutamyl-meso-2,6-diaminopimeloyl-D-alanyl-D-alanine → H+ + Undecaprenyl-diphospho-N-acetylmuramoyl-(N-acetylglucosamine)-L-ala-D-glu-meso-2,6-diaminopimeloyl-D-ala-D-ala + UDP  (cytosol)
   Genes: WP_004283218.1

74. Fatty-acid-CoA ligase (decanoate transport via vectoral Co-A coupling)
   ATP [cytosol] + CoA [cytosol] + Decanoate (n-C10:0) [periplasm] + H+ [periplasm] → AMP [cytosol] + Decanoyl-CoA (n-C10:0CoA) [cytosol] + H+ [cytosol] + Diphosphate [cytosol]
   Genes: WP_064130322.1

75. Fatty-acid-CoA thioesterase (decanoate), EC 3.1.2.2
   Decanoyl-CoA (n-C10:0CoA) + H2O → CoA + Decanoate (n-C10:0) + H+  (cytosol)

76. Fatty-acid-CoA ligase (dodecanoate transport via vectoral Co-A coupling)
   ATP [cytosol] + CoA [cytosol] + Dodecanoate (n-C12:0) [periplasm] + H+ [periplasm] → AMP [cytosol] + Dodecanoyl-CoA (n-C12:0CoA) [cytosol] + H+ [cytosol] + Diphosphate [cytosol]
   Genes: WP_064130322.1

77. Fatty-acid-CoA thioesterase (dodecanoate), EC 3.1.2.2
   Dodecanoyl-CoA (n-C12:0CoA) + H2O → CoA + Dodecanoate (n-C12:0) + H+  (cytosol)

78. Fatty-acid-CoA ligase (tetradecanoate transport via vectoral Co-A coupling)
   ATP [cytosol] + CoA [cytosol] + H+ [periplasm] + Tetradecanoate (n-C14:0) [periplasm] → AMP [cytosol] + H+ [cytosol] + Diphosphate [cytosol] + Tetradecanoyl-CoA (n-C14:0CoA) [cytosol]
   Genes: WP_064130322.1

79. Fatty-acid-CoA thioesterase (tetradecanoate), EC 3.1.2.2
   H2O + Tetradecanoyl-CoA (n-C14:0CoA) → CoA + H+ + Tetradecanoate (n-C14:0)  (cytosol)
   Genes: WP_004283570.1

80. Fatty-acid-CoA ligase (tetradecenoate transport via vectoral Co-A coupling)
   ATP [cytosol] + CoA [cytosol] + H+ [periplasm] + Tetradecenoate (n-C14:1) [periplasm] → AMP [cytosol] + H+ [cytosol] + Diphosphate [cytosol] + Tetradecenoyl-CoA (n-C14:1CoA) [cytosol]
   Genes: WP_064130322.1

81. Fatty-acid-CoA thioesterase (tetradecenoate)
   H2O + Tetradecenoyl-CoA (n-C14:1CoA) → CoA + H+ + Tetradecenoate (n-C14:1)  (cytosol)

82. Fatty-acid-CoA ligase (hexadecanoate transport via vectoral Co-A coupling)
   ATP [cytosol] + CoA [cytosol] + H+ [periplasm] + Hexadecanoate (n-C16:0) [periplasm] → AMP [cytosol] + H+ [cytosol] + Palmitoyl-CoA (n-C16:0CoA) [cytosol] + Diphosphate [cytosol]
   Genes: WP_064130322.1

83. Fatty-acid-CoA thioesterase (hexadecanoate), EC 3.1.2.22
   H2O + Palmitoyl-CoA (n-C16:0CoA) → CoA + H+ + Hexadecanoate (n-C16:0)  (cytosol)
   Genes: WP_004283570.1

84. Fatty-acid-CoA ligase (hexadecenoate transport via vectoral Co-A coupling)
   ATP [cytosol] + CoA [cytosol] + H+ [periplasm] + Hexadecenoate (n-C16:1) [periplasm] → AMP [cytosol] + H+ [cytosol] + Hexadecenoyl-CoA (n-C16:1CoA) [cytosol] + Diphosphate [cytosol]
   Genes: WP_064130322.1

85. Fatty-acid-CoA thioesterase (hexadecenoate)
   H2O + Hexadecenoyl-CoA (n-C16:1CoA) → CoA + H+ + Hexadecenoate (n-C16:1)  (cytosol)
   Genes: WP_004283570.1

86. Fatty-acid-CoA ligase (octadecanoate transport via vectoral Co-A coupling)
   ATP [cytosol] + CoA [cytosol] + H+ [periplasm] + Octadecanoate (n-C18:0) [periplasm] → AMP [cytosol] + H+ [cytosol] + Diphosphate [cytosol] + Stearoyl-CoA (n-C18:0CoA) [cytosol]
   Genes: WP_064130322.1

87. Fatty-acid-CoA thioesterase (octadecanoate), EC 3.1.2.2
   H2O + Stearoyl-CoA (n-C18:0CoA) → CoA + H+ + Octadecanoate (n-C18:0)  (cytosol)

88. Fatty-acid-CoA ligase (octadecenoate transport via vectoral Co-A coupling)
   ATP [cytosol] + CoA [cytosol] + H+ [periplasm] + Octadecenoate (n-C18:1) [periplasm] → AMP [cytosol] + H+ [cytosol] + Octadecenoyl-CoA (n-C18:1CoA) [cytosol] + Diphosphate [cytosol]
   Genes: WP_064130322.1

89. Fatty-acid-CoA thioesterase (octadecenoate)
   H2O + Octadecenoyl-CoA (n-C18:1CoA) → CoA + H+ + Octadecenoate (n-C18:1)  (cytosol)

90. Fatty-acid-CoA ligase (hexanoate transport via vectoral Co-A coupling)
   ATP [cytosol] + CoA [cytosol] + H+ [periplasm] + Hexanoate (n-C6:0) [periplasm] → AMP [cytosol] + H+ [cytosol] + Hexanoyl-CoA (n-C6:0CoA) [cytosol] + Diphosphate [cytosol]
   Genes: WP_064130322.1

91. Fatty-acid-CoA thioesterase (hexanoate)
   H2O + Hexanoyl-CoA (n-C6:0CoA) → CoA + H+ + Hexanoate (n-C6:0)  (cytosol)

92. Fatty-acid-CoA ligase (octanoate transport via vectoral Co-A coupling)
   ATP [cytosol] + CoA [cytosol] + H+ [periplasm] + Octanoate (n-C8:0) [periplasm] → AMP [cytosol] + H+ [cytosol] + Octanoyl-CoA (n-C8:0CoA) [cytosol] + Diphosphate [cytosol]
   Genes: WP_064130322.1

93. Fatty-acid-CoA thioesterase (octanoate)
   H2O + Octanoyl-CoA (n-C8:0CoA) → CoA + H+ + Octanoate (n-C8:0)  (cytosol)

94. Glucosamine-1-phosphate N-acetyltransferase, EC 2.3.1.157
   Acetyl-CoA + D-Glucosamine 1-phosphate → N-Acetyl-D-glucosamine 1-phosphate + CoA + H+  (cytosol)
   Genes: WP_004284501.1

95. UDP-N-acetylglucosamine diphosphorylase, EC 2.7.7.23
   N-Acetyl-D-glucosamine 1-phosphate + H+ + UTP → Diphosphate + UDP-N-acetyl-D-glucosamine  (cytosol)
   Genes: WP_004284501.1

96. UDP-N-acetylglucosamine 1-carboxyvinyltransferase, EC 2.5.1.7
   Phosphoenolpyruvate + UDP-N-acetyl-D-glucosamine → Phosphate + UDP-N-acetyl-3-O-(1-carboxyvinyl)-D-glucosamine  (cytosol)
   Genes: WP_004285745.1

97. UDP-N-acetylenolpyruvoylglucosamine reductase, EC 1.3.1.98
   H+ + NADPH + UDP-N-acetyl-3-O-(1-carboxyvinyl)-D-glucosamine → NADP+ + UDP-N-acetylmuramate  (cytosol)
   Genes: WP_082888007.1

98. UDP-N-acetylmuramoyl-L-alanine synthetase, EC 6.3.2.8
   L-Alanine + ATP + UDP-N-acetylmuramate → ADP + H+ + Phosphate + UDP-N-acetylmuramoyl-L-alanine  (cytosol)
   Genes: WP_064130840.1

99. UDP-N-acetylmuramoyl-L-alanyl-D-glutamate synthetase, EC 6.3.2.9
   ATP + D-Glutamate + UDP-N-acetylmuramoyl-L-alanine → ADP + H+ + Phosphate + UDP-N-acetylmuramoyl-L-alanyl-D-glutamate  (cytosol)
   Genes: WP_064130841.1

100. UDP-N-acetylmuramoyl-L-alanyl-D-glutamyl-meso-2,6-diaminopimelate synthetase, EC 6.3.2.13
   Meso-2,6-Diaminoheptanedioate + ATP + UDP-N-acetylmuramoyl-L-alanyl-D-glutamate → ADP + H+ + Phosphate + UDP-N-acetylmuramoyl-L-alanyl-D-gamma-glutamyl-meso-2,6-diaminopimelate  (cytosol)
   Genes: WP_064130843.1

101. Alpha-D-glucose cytidylyltransferase, EC 2.7.7.33
   CTP + D-Glucose 1-phosphate + H+ ⇌ Diphosphate + CDP-glucose  (cytosol)

102. CDP glucose 4 6 dehydratase, EC 4.2.1.45
   CDP-glucose → H2O + CDP-4-dehydro-6-deoxy-D-glucose  (cytosol)

103. CDP 4 dehydro 6 deoxyglucose reductase
   H+ + NADH + CDP-4-dehydro-6-deoxy-D-glucose → H2O + NAD+ + CDP-4-dehydro-3-6-dideoxy-D-glucose  (cytosol)

104. CDP abequose synthase
   H+ + NADH + CDP-4-dehydro-3-6-dideoxy-D-glucose → NAD+ + CDP-abequose  (cytosol)

105. Abequosyl transferase
   CDP-abequose + Undecaprenyl diphosphate galactose-rhamnose-mannose → CDP + H+ + Undecaprenyl diphosphate galactose-rhamnose-mannose-abequose  (cytosol)

106. O-antigen Acetyl-Transferase
   Acetyl-CoA + Undecaprenyl diphosphate galactose-rhamnose-mannose-abequose → CoA + Undecaprenyl diphosphate galactose-rhamnose-mannose-abequose-acetyl  (cytosol)

107. Glucose-1-phosphate thymidylyltransferase, EC 2.7.7.24
   DTTP + D-Glucose 1-phosphate + H+ → DTDPglucose + Diphosphate  (cytosol)
   Genes: WP_004282874.1

108. DTDPglucose 4,6-dehydratase, EC 4.2.1.46
   DTDPglucose → DTDP-4-dehydro-6-deoxy-D-glucose + H2O  (cytosol)
   Genes: WP_064130677.1

109. DTDP-4-dehydrorhamnose 3,5-epimerase, EC 5.1.3.13
   DTDP-4-dehydro-6-deoxy-D-glucose → DTDP-4-dehydro-6-deoxy-L-mannose  (cytosol)
   Genes: WP_004285872.1

110. DTDP-4-dehydrorhamnose reductase, EC 1.1.1.133
   DTDP-4-dehydro-6-deoxy-L-mannose + H+ + NADPH → DTDP-L-rhamnose + NADP+  (cytosol)
   Genes: WP_004285907.1

111. Rhamnosyl transferase
   DTDP-L-rhamnose + Undecaprenyl diphosphate galactose → DTDP + H+ + Undecaprenyl diphosphate galactose-rhamnose  (cytosol)

112. Mannosyl transferase
   GDP-D-mannose + Undecaprenyl diphosphate galactose-rhamnose → GDP + H+ + Undecaprenyl diphosphate galactose-rhamnose-mannose  (cytosol)

113. UTP-glucose-1-phosphate uridylyltransferase (irreversible), EC 2.7.7.9
   D-Glucose 1-phosphate + H+ + UTP → Diphosphate + UDPglucose  (cytosol)
   Genes: WP_064130292.1

114. UDPglucose 6-dehydrogenase, EC 1.1.1.22
   H2O + 2 NAD+ + UDPglucose → 3 H+ + 2 NADH + UDP-D-glucuronate  (cytosol)
   Genes: WP_064130216.1

115. GDP-mannose phyrophosphatase, EC 3.6.1.21
   GDP-D-mannose + H2O → GMP + 2 H+ + D-Mannose 1-phosphate  (cytosol)

116. Glutamine-fructose-6-phosphate transaminase, EC 2.6.1.16
   D-Fructose 6-phosphate + L-Glutamine → D-Glucosamine 6-phosphate + L-Glutamate  (cytosol)
   Genes: WP_064130886.1

117. Phosphoglucosamine mutase, EC 5.4.2.10
   D-Glucosamine 1-phosphate ⇌ D-Glucosamine 6-phosphate  (cytosol)
   Genes: WP_064130472.1

118. Glutamate racemase, EC 5.1.1.3
   D-Glutamate ⇌ L-Glutamate  (cytosol)
   Genes: WP_036494547.1

119. Myo-inositol 1-phosphatase, EC 3.1.3.25
   H2O + 1D-myo-Inositol 1-phosphate → Myo-Inositol + Phosphate  (cytosol)
   Genes: WP_004283959.1 or WP_004285896.1

120. Undecaprenyl-diphosphatase
   H2O + Undecaprenyl diphosphate → H+ + Phosphate + Undecaprenyl phosphate  (cytosol)
   Genes: WP_064130252.1

121. Undecaprenol-phosphate galactosephosphotransferase
   2 H+ + Undecaprenyl phosphate + UDPgalactose → UMP + Undecaprenyl diphosphate galactose  (cytosol)

Genes: WP_004283148.1, WP_004282859.1, WP_004283010.1, WP_036494440.1, WP_004286263.1, WP_004283216.1, WP_004283803.1, WP_004286001.1, WP_004283570.1, WP_064130322.1, WP_004284501.1, WP_004282874.1, WP_064130292.1, WP_064130886.1, WP_036494547.1, WP_004283959.1, WP_004285896.1, WP_004283223.1, WP_064130472.1, WP_004285872.1, WP_004285907.1, WP_064130677.1, WP_064130843.1, WP_004285745.1, WP_004283218.1, WP_064130841.1, WP_064130840.1, WP_082888007.1, WP_064130252.1, WP_064130216.1, WP_064130842.1